Organism: Izhakiella australiensis. Proteins placed by automatic annotation (unreviewed entries).

Sub-pathway: L-glutamate from L-proline
Step 2 of 2: L-glutamate gamma-semialdehyde dehydrogenase (EC 1.2.1.88); proline dehydrogenase (EC 1.5.5.2). Genes: putA (BTJ39_09135, A0A1S8YNW5)
  L-glutamate 5-semialdehyde + NAD(+) + H2O = L-glutamate + NADH + 2 H(+) [RHEA:30235]
  L-proline + a quinone = (S)-1-pyrroline-5-carboxylate + a quinol + H(+) [RHEA:23784]

Pathway: L-proline degradation into L-glutamate (amino-acid degradation) in Izhakiella australiensis.
